Glycine, serine, alanine, and threonine metabolism in Pseudomonas aeruginosa 2 1 26
Subsystem of AGORA2 Pseudomonas aeruginosa 2 1 26, a genome-scale metabolic model of Pseudomonas aeruginosa 2 1 26, version 2.01. It holds 26 reactions and 43 genes.
Reactions are grouped by the subsystem they have in other AGORA2 strains.

reaction | equation | compartment | EC | gene rule | PMID
AACTOOR: Aminoacetone:Oxygen Oxidoreductase (Deaminating) (Flavin-Containing) | ammonioacetone + H2O + O2 → Hydrogen peroxide + methylglyoxal + Ammonium | cytoplasm | 1.4.3.21, 1.4.3.4, 1.4.3.6 | HMPREF1030_RS25285 | -
ASPKi: aspartate kinase, irreversible | L-aspartate + ATP → 4-Phospho-L-aspartate + ADP | cytoplasm | - | HMPREF1030_RS27660 | -
ASAD: aspartate-semialdehyde dehydrogenase | L-Aspartate 4-semialdehyde + NADP+ + phosphate ⇌ 4-Phospho-L-aspartate + H+ + NADPH | cytoplasm | 1.2.1.11 | HMPREF1030_RS11885 or HMPREF1030_RS12865 | -
CHOLSH: Choline sulfate sulfohydrolase | Choline sulfate + H2O → Choline + H+ + sulfate | cytoplasm | 3.1.6.6 | HMPREF1030_RS34000 | -
CHOLD: choline dehydrogenase | Choline + NAD+ → betaine aldehyde + H+ + NADH | cytoplasm | 1.1.1.-, 1.1.1.1 | HMPREF1030_RS32825 or HMPREF1030_RS33100 or HMPREF1030_RS28910 or HMPREF1030_RS29815 | -
BETALDHx: betaine-aldehyde dehydrogenase | betaine aldehyde + H2O + NAD+ → glycine betaine + 2 H+ + NADH | cytoplasm | 1.2.1.8 | HMPREF1030_RS32830 | -
BETALDHy: betaine-aldehyde dehydrogenase | betaine aldehyde + H2O + NADP+ → glycine betaine + 2 H+ + NADPH | cytoplasm | 1.2.1.8 | HMPREF1030_RS32830 | -
D_PROHOX: pro-D[c]:oxygen oxidoreductase (deaminating) | O2 + D-proline → 1-pyrroline-2-carboxylate + Hydrogen peroxide + H+ | cytoplasm | 1.4.3.3 | HMPREF1030_RS23290 | -
GLYD: glycerate dehydrogenase | H+ + 3-hydroxypyruvate + NADH ⇌ D-glycerate + NAD+ | cytoplasm | 1.1.1.29 | HMPREF1030_RS08975 or HMPREF1030_RS35270 | -
GLYDy: Glycerate dehydrogenase (NADP) | H+ + 3-hydroxypyruvate + NADPH ⇌ D-glycerate + NADP+ | cytoplasm | 1.1.1.79, 1.1.1.81 | HMPREF1030_RS08975 | -
HSDx: homoserine dehydrogenase (NADH) | L-homoserine + NAD+ ⇌ L-Aspartate 4-semialdehyde + H+ + NADH | cytoplasm | 1.1.1.3 | HMPREF1030_RS09815 | -
HSDy: homoserine dehydrogenase (NADPH) | L-homoserine + NADP+ ⇌ L-Aspartate 4-semialdehyde + H+ + NADPH | cytoplasm | 1.1.1.3 | HMPREF1030_RS09815 | -
HSK: homoserine kinase | ATP + L-homoserine → ADP + H+ + O-phosphonato-L-homoserine(2-) | cytoplasm | 2.7.1.39 | HMPREF1030_RS20875 or HMPREF1030_RS33445 | -
THRS: Threonine Synthase | H2O + O-phosphonato-L-homoserine(2-) → phosphate + L-threonine | cytoplasm | 4.2.3.1 | HMPREF1030_RS09820 | -
THRAr: Threonine Aldolase | L-threonine ⇌ Acetaldehyde + Glycine | cytoplasm | 4.1.2.5 | HMPREF1030_RS27650 or HMPREF1030_RS33030 | -
GCCa: glycine-cleavage complex | Glycine + H+ + Lipoylprotein → S-Aminomethyldihydrolipoylprotein + CO2 | cytoplasm | 1.4.4.2 | HMPREF1030_RS19290 | -
GCCb: glycine cleavage complex | S-Aminomethyldihydrolipoylprotein + 5,6,7,8-Tetrahydrofolate → Dihydrolipolprotein + 5,10-Methylenetetrahydrofolate + Ammonium | cytoplasm | 2.1.2.10 | (HMPREF1030_RS34850 or HMPREF1030_RS19295 or HMPREF1030_RS12355) and (HMPREF1030_RS19300 or HMPREF1030_RS34825) | -
GCCc: glycine-cleavage complex | Dihydrolipolprotein + NAD+ → H+ + Lipoylprotein + NADH | cytoplasm | 1.8.1.4 | HMPREF1030_RS17320 | -
GHMT2r: Glycine Hydroxymethyltransferase, Reversible | L-serine + 5,6,7,8-Tetrahydrofolate ⇌ Glycine + H2O + 5,10-Methylenetetrahydrofolate | cytoplasm | 2.1.2.1 | HMPREF1030_RS33040 or HMPREF1030_RS35395 | -
THRD_L: L-Threonine Deaminase | L-threonine → 2-Oxobutanoate + Ammonium | cytoplasm | 4.3.1.19 | HMPREF1030_RS24815 or HMPREF1030_RS23010 | -
PGCDr: 3-Phospho-D-glycerateNAD+ 2-oxidoreductase | 3-Phospho-D-glycerate + NAD+ ⇌ 3-phosphonatooxypyruvate(3-) + H+ + NADH | cytoplasm | 1.1.1.95 | HMPREF1030_RS24735 or HMPREF1030_RS23135 | -
PSERT: Phosphoserine Transaminase | 3-phosphonatooxypyruvate(3-) + L-glutamate → 2-Oxoglutarate + O-Phospho-L-serine | cytoplasm | 2.6.1.52 | HMPREF1030_RS12650 | -
PSP_L: Phosphoserine Phosphatase (L-Serine) | H2O + O-Phospho-L-serine → phosphate + L-serine | cytoplasm | 3.1.3.3 | HMPREF1030_RS28895 or HMPREF1030_RS12185 or HMPREF1030_RS19685 or HMPREF1030_RS17985 or HMPREF1030_RS20875 or HMPREF1030_RS24840 | -
SARCOX: sarcosine oxidase | H2O + O2 + Sarcosine → formaldehyde + Glycine + Hydrogen peroxide | cytoplasm | 1.5.3.1 | (HMPREF1030_RS33045 and HMPREF1030_RS33055) or HMPREF1030_RS33060 or HMPREF1030_RS33050 | -
SERD_D: d_Serine deaminase | D-serine → Ammonium + Pyruvate | cytoplasm | 4.3.1.18 | HMPREF1030_RS11630 | -
THRA2i: L-allo-Threonine Aldolase | L-Allo-threonine → Acetaldehyde + Glycine | cytoplasm | - | HMPREF1030_RS27650 or HMPREF1030_RS33030 | -

Genes: HMPREF1030_RS25285, HMPREF1030_RS11885, HMPREF1030_RS12865, HMPREF1030_RS27660, HMPREF1030_RS32830, HMPREF1030_RS32825, HMPREF1030_RS33100, HMPREF1030_RS28910, HMPREF1030_RS29815, HMPREF1030_RS34000, HMPREF1030_RS23290, HMPREF1030_RS19290, HMPREF1030_RS34850, HMPREF1030_RS19295, HMPREF1030_RS12355, HMPREF1030_RS19300, HMPREF1030_RS34825, HMPREF1030_RS17320, HMPREF1030_RS33040, HMPREF1030_RS35395, HMPREF1030_RS08975, HMPREF1030_RS35270, HMPREF1030_RS09815, HMPREF1030_RS20875, HMPREF1030_RS33445, HMPREF1030_RS24735, HMPREF1030_RS23135, HMPREF1030_RS12650, HMPREF1030_RS28895, HMPREF1030_RS12185, HMPREF1030_RS19685, HMPREF1030_RS17985, HMPREF1030_RS24840, HMPREF1030_RS33045, HMPREF1030_RS33055, HMPREF1030_RS33060, HMPREF1030_RS33050, HMPREF1030_RS11630, HMPREF1030_RS27650, HMPREF1030_RS33030, HMPREF1030_RS24815, HMPREF1030_RS23010, HMPREF1030_RS09820